C5-Branched dibasic acid metabolism - Vibrio aquimaris
KEGG pathway vaq00660
Organism: Vibrio aquimaris (Prokaryotes > Bacteria > other Gammaproteobacteria > Vibrio)
Projected from a reference pathway through KEGG orthologs, so not all of it need apply to this organism.
Only part of this genome's gene assignments is listed here.
Class: Metabolism > Carbohydrate metabolism

## Isoleucine biosynthesis, pyruvate => 2-oxobutanoate (module M00535, partly present)
(1) Pyruvate => (R)-2-Methylmalate. Reaction R07399.
(2) (R)-2-Methylmalate <=> 2-Methylmaleate. (R)-2-Methylmalate <=> 2-Methylmaleate + H2O (R03896, EC 4.2.1.35). Catalysed by 3-isopropylmalate/(R)-2-methylmalate dehydratase large subunit: leuC (FIV01_02235); 3-isopropylmalate/(R)-2-methylmalate dehydratase small subunit: leuD1 (FIV01_02230).
(3) 2-Methylmaleate <=> D-erythro-3-Methylmalate. 2-Methylmaleate + H2O <=> D-erythro-3-Methylmalate (R03898, EC 4.2.1.35). Catalysed by 3-isopropylmalate/(R)-2-methylmalate dehydratase large subunit: leuC; 3-isopropylmalate/(R)-2-methylmalate dehydratase small subunit: leuD1.
(4) D-erythro-3-Methylmalate <=> 2-Oxobutanoate. 2-Oxobutanoate + CO2 + NADH + H+ <=> D-erythro-3-Methylmalate + NAD+ (R00994, EC 1.1.1.85). Catalysed by 3-isopropylmalate dehydrogenase: leuB (FIV01_02240).

## Further reactions
* Pyruvate => (S)-2-Acetolactate. (S)-2-Acetolactate + CO2 <=> 2 Pyruvate (R00226, EC 2.2.1.6). Catalysed by acetolactate synthase I/II/III large subunit: ilvG (FIV01_00245), ilvI (FIV01_02265); acetolactate synthase I/III small subunit: ilvH (FIV01_02270); acetolactate synthase II small subunit: ilvM (FIV01_00240).
* Itaconate <=> Itaconyl-CoA. ATP + Itaconate + CoA <=> ADP + Orthophosphate + Itaconyl-CoA (R02404, EC 6.2.1.5). Catalysed by succinyl-CoA synthetase alpha subunit: sucD (FIV01_10890); succinyl-CoA synthetase beta subunit: sucC (FIV01_10895).
